Organism: Alternaria alternata. Proteins placed by automatic annotation (unreviewed entries).

Sub-pathway: 2-oxobutanoate from L-threonine
Step 1 of 1: threonine ammonia-lyase (EC 4.3.1.19). Genes: CC77DRAFT_1015234 (A0A177E345)
  L-threonine = 2-oxobutanoate + NH4(+) [RHEA:22108]

Sub-pathway: L-isoleucine from 2-oxobutanoate
Step 1 of 4: acetolactate synthase (EC 2.2.1.6). Genes: CC77DRAFT_546152 (A0A177DZE4)
  2 pyruvate + H(+) = (2S)-2-acetolactate + CO2 [RHEA:25249]
Step 2 of 4: ketol-acid reductoisomerase (NADP(+)) (EC 1.1.1.86); ketol-acid reductoisomerase [NAD(P)(+)] (EC 1.1.1.383). Genes: CC77DRAFT_1051390 (A0A177DJC9)
  (2R)-2,3-dihydroxy-3-methylbutanoate + NADP(+) = (2S)-2-acetolactate + NADPH + H(+) [RHEA:22068]
  (2R,3R)-2,3-dihydroxy-3-methylpentanoate + NADP(+) = (S)-2-ethyl-2-hydroxy-3-oxobutanoate + NADPH + H(+) [RHEA:13493]
Step 3 of 4: dihydroxy-acid dehydratase (EC 4.2.1.9). Genes: CC77DRAFT_1063831 (A0A177DED5)
  (2R)-2,3-dihydroxy-3-methylbutanoate = 3-methyl-2-oxobutanoate + H2O [RHEA:24809]
  (2R,3R)-2,3-dihydroxy-3-methylpentanoate = (S)-3-methyl-2-oxopentanoate + H2O [RHEA:27694]
Step 3 of 4: dihydroxy-acid dehydratase (EC 4.2.1.9). Genes: CC77DRAFT_1015495 (A0A177E4N2)
  (2R,3R)-2,3-dihydroxy-3-methylpentanoate = (S)-3-methyl-2-oxopentanoate + H2O [RHEA:27694]
  (2R)-2,3-dihydroxy-3-methylbutanoate = 3-methyl-2-oxobutanoate + H2O [RHEA:24809]

Not placed at a step:
Other members. Genes: CC77DRAFT_993726 (A0A177DER7)

Pathway: L-isoleucine biosynthesis (amino-acid biosynthesis) in Alternaria alternata.
